23S rRNA modification in Lentilitoribacter Alg239-R112

Genome GCF_900537175.1 (Alphaproteobacteria); 7 of 12 orthologous groups present.

- RlmE, 23S rRNA U2552 (ribose-2'-O)-methylase RlmE/FtsJ (COG0293; EC 2.1.1.166): G3W54_RS15170 (WP_162654115.1, 229 aa)
  uridine(2552) in 23S rRNA + S-adenosyl-L-methionine = 2'-O-methyluridine(2552) in 23S rRNA + S-adenosyl-L-homocysteine + H(+)
- RlmF, 23S rRNA A1618 N6-methylase RlmF (COG3129; EC 2.1.1.181): G3W54_RS06190 (WP_162652231.1, 308 aa)
  adenosine(1618) in 23S rRNA + S-adenosyl-L-methionine = N(6)-methyladenosine(1618) in 23S rRNA + S-adenosyl-L-homocysteine + H(+)
- RlmH, 23S rRNA pseudoU1915 N3-methylase RlmH (COG1576; EC 2.1.1.177): G3W54_RS11670 (WP_162653204.1, 160 aa)
  pseudouridine(1915) in 23S rRNA + S-adenosyl-L-methionine = N(3)-methylpseudouridine(1915) in 23S rRNA + S-adenosyl-L-homocysteine + H(+)
- RlmJ, 23S rRNA A2030 N6-methylase RlmJ (COG2961; EC 2.1.1.266): G3W54_RS03445 (WP_162651740.1, 282 aa)
  adenosine(2030) in 23S rRNA + S-adenosyl-L-methionine = N(6)-methyladenosine(2030) in 23S rRNA + S-adenosyl-L-homocysteine + H(+)
- RlmK, 23S rRNA G2069 N7-methylase RlmK or C1962 C5-methylase RlmI (COG1092; EC 2.1.1.264): G3W54_RS17015 (WP_162654513.1, 375 aa)
  guanosine(2069) in 23S rRNA + S-adenosyl-L-methionine = N(2)-methylguanosine(2069) in 23S rRNA + S-adenosyl-L-homocysteine + H(+)
- RlmN, 23S rRNA A2503 and tRNA A37 adenine C2-methylase RlmN (COG0820; EC 2.1.1.192): G3W54_RS12150 (WP_162653292.1, 412 aa)
  (1) adenosine(2503) in 23S rRNA + 2 reduced [2Fe-2S]-[ferredoxin] + 2 S-adenosyl-L-methionine = 2-methyladenosine(2503) in 23S rRNA + 5'-deoxyadenosine + L-methionine + 2 oxidized [2Fe-2S]-[ferredoxin] + S-adenosyl-L-homocysteine. (2) adenosine(37) in tRNA + 2 reduced [2Fe-2S]-[ferredoxin] + 2 S-adenosyl-L-methionine = 2-methyladenosine(37) in tRNA + 5'-deoxyadenosine + L-methionine + 2 oxidized [2Fe-2S]-[ferredoxin] + S-adenosyl-L-homocysteine
- RluA, 23S rRNA- or tRNA-specific pseudouridine synthase RluA (COG0564; EC 5.4.99.28;EC 5.4.99.29): G3W54_RS00685 (WP_162651239.1, 236 aa), G3W54_RS10685 (WP_244627875.1, 345 aa), G3W54_RS14570 (WP_162654006.1, 329 aa)
  uridine(32) in tRNA = pseudouridine(32) in tRNA; uridine(746) in 23S rRNA = pseudouridine(746) in 23S rRNA
Not found in this genome: RlmL (COG0116), RlmM (COG2933), RlhA (COG0826), MrnC (COG1939), YhaM (COG3481)
